Pleomassaria siparia v1 (Plesi1)
================================

Carbohydrate-active enzymes of this genome, by CAZy family (JGI protein ids).
Taxonomy ID: 100044
Lineage: cellular organisms; Eukaryota; Opisthokonta; Fungi; Dikarya; Ascomycota; saccharomyceta; Pezizomycotina; leotiomyceta; dothideomyceta; Dothideomycetes; Pleosporomycetidae; Pleosporales; Pleomassariaceae; Pleomassaria
PMID: 32206138
Glycoside Hydrolases (GH) in 276 proteins; GlycosylTransferases (GT) in 99 proteins; Polysaccharide Lyases (PL) in 21 proteins; Carbohydrate Esterases (CE) in 39 proteins; Auxiliary Activitys (AA) in 100 proteins; Carbohydrate-Binding Modules (CBM) in 60 proteins

GH1 (3): 368419; 462142; 538583
GH2 (8): 472050; 371438; 472235; 442123; 538133; 462406; 474277; 51835
GH2+GH152 (1): 469846
GH3 (14): 461490; 440223; 481514; 380249; 456341; 500248; 499745; 455854; 401080; 383115; 481301; 448423; 417372; 469125
GH5 (17): 431656; 378639; 404150; 232473; 453741; 438311; 498167; 434761; 415539; 374949; 450297; 451009; 424011; 462746; 434960; 529998; 501956
GH6 (1): 457191
GH7 (7): 260577; 407982; 498212; 259234; 423859; 484267; 517922
GH10 (2): 444943; 530017
GH10+CBM1 (1): 378302
GH11 (5): 469017; 370537; 538103; 468193; 485884
GH12 (1): 493929
GH13 (7): 457755; 408528; 507936; 529507; 405550; 373349; 410539
GH13+CBM20 (1): 408421
GH13+GH133 (1): 533381
GH13+GT5 (1): 368402
GH15 (2): 407983; 471702
GH15+CBM20 (2): 424007; 463870
GH16 (15): 333496; 301221; 481872; 534051; 373642; 399319; 388568; 459226; 448270; 462807; 373895; 479277; 366233; 423937; 537034
GH16+CBM18 (1): 498260
GH17 (7): 238589; 411540; 483627; 418129; 460596; 529655; 354531
GH18 (10): 529500; 472836; 362502; 432626; 146695; 388599; 485684; 462822; 392527; 405771
GH18+CBM18 (1): 496290
GH18+CBM18+CBM18 (1): 496768
GH20 (3): 427691; 466459; 462524
GH23 (1): 478574
GH26 (1): 517897
GH27 (3): 399988; 401561; 371321
GH27+CBM13 (1): 505287
GH27+CBMnc (1): 419474
GH28 (10): 440382; 463670; 482633; 485605; 365718; 411419; 418652; 386949; 517213; 416276
GH29 (1): 424716
GH30 (2): 373515; 416614
GH31 (8): 466575; 398863; 459902; 393303; 496442; 457351; 390107; 398379
GH32 (2): 492875; 442810
GH35 (3): 385272; 388748; 503655
GH36 (2): 463633; 432471
GH37 (2): 382486; 44685
GH38 (1): 460831
GH42 (1): 461150
GH43 (8): 344283; 474274; 531725; 495778; 459790; 472639; 539421; 465576
GH43+CBM35 (3): 438118; 443927; 430806
GH43+CBM91 (2): 449684; 457101
GH43+CBMnc (1): 385962
GH43+GH43 (1): 52097
GH45 (2): 370241; 425854
GH47 (12): 467185; 465617; 370955; 461524; 459024; 467823; 395382; 390794; 505095; 464947; 425313; 463977
GH51 (2): 427755; 407588
GH53 (1): 485866
GH54+CBM42 (1): 456902
GH55 (4): 457936; 453933; 474842; 29532
GH62 (1): 471707
GH63 (2): 467319; 234712
GH64 (1): 5541
GH65 (1): 193927
GH67 (1): 380350
GH71 (2): 480401; 423443
GH71+CBM24+CBM24+CBM24 (1): 487645
GH72 (4): 477321; 495890; 441130; 532983
GH72+CBM43 (2): 463413; 394075
GH75 (1): 376917
GH76 (8): 464102; 463176; 386053; 454479; 478949; 425834; 463225; 399222
GH78 (4): 479278; 488464; 479412; 392305
GH79 (2): 473896; 405691
GH81 (2): 447983; 375239
GH85 (1): 241052
GH88 (1): 505184
GH89 (1): 387651
GH92 (6): 495847; 369302; 378934; 378697; 508622; 169606
GH93 (3): 341778; 381803; 463148
GH94 (1): 114055
GH95 (1): 481834
GH105 (2): 467656; 461257
GH114 (3): 479246; 432483; 370740
GH114+CBM1 (2): 440628; 482883
GH115 (2): 461737; 527379
GH125 (3): 457600; 380712; 475272
GH128 (4): 342082; 475544; 184289; 422659
GH131 (2): 444121; 475398
GH132 (1): 430077
GH135 (4): 449107; 433822; 405813; 456254
GH142 (1): 507701
GH154 (2): 462959; 493389
GH184 (1): 442414
GHnc (5): 389601; 369117; 475590; 454566; 382476
GHnc+CBM50 (1): 460416
GT1 (6): 453502; 525579; 485889; 506744; 462039; 471191
GT2 (11): 450054; 459541; 472731; 372364; 464613; 484438; 136385; 472067; 370881; 457304; 100713
GT3 (1): 463839
GT4 (5): 478420; 461091; 392004; 497491; 450649
GT8 (11): 425071; 407994; 249201; 458746; 510950; 461403; 456986; 128446; 462512; 473222; 390056
GT15 (3): 377075; 468100; 495560
GT17 (1): 477507
GT20 (3): 220450; 465245; 466823
GT21 (1): 419209
GT22 (4): 467260; 368165; 503815; 453267
GT24 (1): 532140
GT31 (1): 468243
GT32 (4): 411409; 367013; 3784; 285656
GT33 (1): 427848
GT34 (3): 468857; 350804; 449064
GT35 (1): 449921
GT39 (3): 388686; 467499; 466020
GT41 (1): 369140
GT48 (1): 464911
GT50 (1): 533850
GT57 (2): 469156; 494460
GT58 (1): 463310
GT59 (1): 476678
GT62 (3): 468124; 436258; 466397
GT66 (1): 446842
GT69 (2): 456845; 533080
GT76 (1): 410800
GT90 (4): 456560; 461435; 425621; 379075
GTnc (20): 459217; 473242; 395143; 530544; 361475; 476284; 340585; 436188; 415699; 457900; 439861; 377426; 422568; 365792; 468283; 394730; 388774; 390684; 479429; 3300
PL1 (6): 429377; 468486; 367722; 408633; 539331; 487538
PL1+CBM1 (1): 351724
PL3 (4): 365737; 459368; 511925; 371401
PL4 (6): 481835; 407619; 408516; 446312; 440663; 424113
PL9 (1): 393809
PL20 (1): 461340
PL26 (1): 456749
PL42 (1): 391594
CE1 (4): 393716; 472785; 399130; 529592
CE2 (1): 465302
CE3 (2): 468015; 288293
CE4 (4): 380141; 458526; 503281; 537038
CE5 (7): 419331; 464099; 398303; 490493; 384813; 488969; 391182
CE8 (3): 463730; 426225; 528821
CE9 (2): 464421; 456387
CE12 (3): 426650; 500652; 367474
CE15 (2): 421389; 480828
CE16 (3): 446721; 470948; 462623
CEnc (4): 449874; 488484; 109647; 460103
AA1 (15): 369432; 485205; 446569; 383996; 438493; 139051; 532200; 393118; 379649; 431567; 462021; 535966; 409002; 457922; 420510
AA2 (4): 414380; 465821; 499773; 441297
AA3 (19): 179679; 497616; 516891; 468326; 266084; 538631; 455943; 441514; 376025; 537515; 475550; 452928; 492083; 443602; 385238; 492702; 365544; 468667; 432117
AA4 (3): 393608; 533012; 378174
AA5 (1): 275616
AA6 (1): 503750
AA7 (5): 506935; 445867; 466151; 401778; 462307
AA8 (2): 447884; 462990
AA8+AA12 (2): 537369; 476717
AA8+AA3 (1): 418418
AA8+AA3+CBM1 (2): 465770; 398749
AA9 (24): 468394; 473935; 464404; 481972; 526857; 368087; 471881; 502888; 467983; 399133; 502289; 382045; 471578; 529122; 421587; 443719; 535931; 465905; 532997; 371145; 379688; 371382; 377253; 475707
AA9+CBM1 (3): 531097; 458632; 390705
AA11 (3): 345200; 386869; 476804
AA12 (2): 479047; 461250
AA13+CBM20 (1): 408420
AA14 (1): 460956
AA16 (3): 381023; 364989; 457633
CBM1 (2): 531316; 400686
CBM1+AA9 (1): 484418
CBM1+GH5 (1): 464197
CBM18+AA7 (1): 396896
CBM18+CBM18+CBM18 (2): 128918; 503486
CBM18+CBM18+CBM18+AA5 (1): 502205
CBM18+CBM18+GH18 (2): 459433; 496230
CBM18+CE4+CBM18+CBM18 (1): 464546
CBM18+CE4+CBM18+CBM18+CBM18 (1): 447502
CBM18+GH16 (1): 409005
CBM18+GH18 (1): 471223
CBM21 (1): 366436
CBM32 (1): 194054
CBM35+GH26 (1): 393938
CBM48 (1): 46445
CBM48+GH13 (1): 475793
CBM50 (3): 380152; 387698; 468753
CBM50+CBM18+CBM18+CBM18+CBM18+CBM18+CBM18+CBM18 (1): 394568
CBM50+CBM50 (1): 438084
CBM50+CBM50+CBM50+CBM50 (1): 476027
CBM63 (1): 368542
CBM87+CE18 (2): 473199; 493608
CBMnc (2): 16669; 502131